One subsystem of AGORA2 Bacillus sonorensis L12, a genome-scale metabolic model of Bacillus sonorensis L12, version 2.01: 23 reactions and 17 genes.

1. Carbamoyl-Phosphate Synthase (Glutamine-Hydrolysing), EC 6.3.5.5
   2 ATP + L-glutamine + Water + Bicarbonate -> 2 ADP + Carbamoyl phosphate + L-glutamate + 2 proton + hydrogenphosphate  (cytosol)
   Genes: 1274524.3.2434_1.peg or 1274524.3.2435_4.peg or 1274524.3.862_4.peg or 1274524.3.863_1.peg
   Rhea 18636; KEGG R00575; MetaNetX MNXR96485

2. aspartate carbamoyltransferase, EC 2.1.3.2
   L-aspartate + Carbamoyl phosphate -> N-Carbamoyl-L-aspartate + proton + hydrogenphosphate  (cytosol)
   Genes: 1274524.3.2437_5.peg
   Rhea 20016; KEGG R01397; MetaNetX MNXR96080

3. Dihydroorotase, EC 3.5.2.3
   (S)-dihydroorotate + Water <-> N-Carbamoyl-L-aspartate + proton  (cytosol)
   Genes: 1274524.3.2436_6.peg
   Rhea 24299; KEGG R01993; MetaNetX MNXR97428

4. CTP Synthase (Glutamine), EC 6.3.4.2
   ATP + L-glutamine + Water + UTP -> ADP + CTP + L-glutamate + 2 proton + hydrogenphosphate  (cytosol)
   Genes: 1274524.3.3773_19.peg
   Rhea 26429; KEGG R00573; MetaNetX MNXR96945

5. Fumarate dependent DHORD, EC 1.3.98.1
   (S)-dihydroorotate + Fumarate -> Orotate + Succinate  (cytosol)
   Genes: 1274524.3.2432_9.peg or 1274524.3.2433_8.peg

6. Orotidine-5-phosphate pyrophosphate phosphoribosyltransferase, EC 2.4.2.10
   Orotate + 5-Phospho-alpha-D-ribose 1-diphosphate -> Orotidine 5-phosphate + Diphosphate  (cytosol)
   Genes: 1274524.3.2430_13.peg
   MetaNetX MNXR69599

7. Orotidine-5-Phosphate Decarboxylase, EC 4.1.1.23
   proton + Orotidine 5-phosphate -> Carbon dioxide + UMP  (cytosol)
   Genes: 1274524.3.2431_14.peg
   Rhea 11599; KEGG R00965; MetaNetX MNXR102190

8. thymidine kinase GTPThymidine, EC 2.7.1.21
   GTP + Thymidine -> dTMP + GDP + proton  (cytosol)

9. Uridine Kinase (ATP:Uridine), EC 2.7.1.213, 2.7.1.48
   ATP + Uridine -> ADP + proton + UMP  (cytosol)
   Genes: g.31657.CDS.2782
   KEGG R00964; MetaNetX MNXR105162

10. cytidine kinase (dCTP:Cytidine), EC 2.7.1.48
   Cytidine + dCTP -> CMP + dCDP + proton  (cytosol)
   Genes: g.31657.CDS.2782
   MetaNetX MNXR73903

11. cytidine kinase (dUTP:Cytidine), EC 2.7.1.48
   Cytidine + dUTP -> CMP + dUDP + proton  (cytosol)
   Genes: g.31657.CDS.2782
   MetaNetX MNXR73904

12. cytidine kinase (dATP:Cytidine), EC 2.7.1.48
   Cytidine + dATP -> CMP + dADP + proton  (cytosol)
   Genes: g.31657.CDS.2782
   MetaNetX MNXR59265

13. cytidine kinase (dGTP:Cytidine), EC 2.7.1.48
   Cytidine + dGTP -> CMP + dGDP + proton  (cytosol)
   Genes: g.31657.CDS.2782
   MetaNetX MNXR73843

14. cytidine kinase (dTTP:Cytidine), EC 2.7.1.48
   Cytidine + dTTP -> CMP + dTDP + proton  (cytosol)
   Genes: g.31657.CDS.2782
   MetaNetX MNXR73844

15. uridine kinase (GTP:Uridine), EC 2.7.1.48
   GTP + Uridine -> GDP + proton + UMP  (cytosol)
   Genes: g.31657.CDS.2782
   KEGG R00968; MetaNetX MNXR105163

16. uridine kinase (ITP:Uridine), EC 2.7.1.48
   ITP(3-) + Uridine -> proton + IDP(3-) + UMP  (cytosol)
   Genes: g.31657.CDS.2782
   KEGG R00970; MetaNetX MNXR105164

17. uridine kinase (UTP:Uridine), EC 2.7.1.48
   Uridine + UTP -> proton + UDP + UMP  (cytosol)
   Genes: g.31657.CDS.2782
   MetaNetX MNXR73712

18. uridine kinase (dCTP:Uridine), EC 2.7.1.48
   dCTP + Uridine -> dCDP + proton + UMP  (cytosol)
   Genes: g.31657.CDS.2782
   MetaNetX MNXR73895

19. uridine kinase (dUTP:Uridine), EC 2.7.1.48
   dUTP + Uridine -> dUDP + proton + UMP  (cytosol)
   Genes: g.31657.CDS.2782
   MetaNetX MNXR73896

20. uridine kinase (dATP:Uridine), EC 2.7.1.48
   dATP + Uridine -> dADP + proton + UMP  (cytosol)
   Genes: g.31657.CDS.2782
   MetaNetX MNXR59266

21. uridine kinase (dGTP:Uridine), EC 2.7.1.48
   dGTP + Uridine -> dGDP + proton + UMP  (cytosol)
   Genes: g.31657.CDS.2782
   MetaNetX MNXR73814

22. uridine kinase (dTTP:Uridine), EC 2.7.1.48
   dTTP + Uridine -> dTDP + proton + UMP  (cytosol)
   Genes: g.31657.CDS.2782
   MetaNetX MNXR73845

23. yUMP synthetase, EC 4.2.1.70
   alpha-D-Ribose 5-phosphate + uracil <-> Water + Pseudouridine 5-phosphate  (cytosol)
   Genes: (g.31657.CDS.1957 and g.31657.CDS.4656) or (g.31657.CDS.663 and unknown genes and g.31657.CDS.252 and g.31657.CDS.2395 and unknown gene)
   MetaNetX MNXR70083

Genes: 1274524.3.2437_5.peg, 1274524.3.2434_1.peg, 1274524.3.2435_4.peg, 1274524.3.862_4.peg, 1274524.3.863_1.peg, 1274524.3.3773_19.peg, 1274524.3.2432_9.peg, 1274524.3.2433_8.peg, 1274524.3.2436_6.peg, 1274524.3.2431_14.peg, 1274524.3.2430_13.peg, g.31657.CDS.2782, g.31657.CDS.1957, g.31657.CDS.4656, g.31657.CDS.663, g.31657.CDS.252, g.31657.CDS.2395

Subsystem: Pyrimidine synthesis